Citrate Lyase Activation (PW512904)

Organism: Providencia rustigianii DSM 4541
Category: Metabolic
Propagated by homology from PW002075

Description
The citrate lyase activation starts with a 3-dephospho-CoA reacting with ATP and a hydrogen ion through a triphosphoribosyl-dephospho-CoA synthase resulting in a adenine and a 2'-(5'-triphospho-alpha-D-ribosyl)-3'-dephospho-CoA. The latter compound in turn reacts with with a citrate lyase acyl-carrier protein through a apo-citrate lyase phosphoribosyl-dephospho-CoA transferase resulting in the release of a pyrophosphate and a hydrogen ion and a holo citrate lyase acyl-carrier protein.This protein complex can either react with a hydrogen ion and a acetate resulting in the release of a water and an acetyl-holo citrate lyase acyl-carrier protein. The holo acyl-carrier protein creacts with an ATP and an acetate through a citrate lyase synthase resulting in the release of an AMP, a pyrophosphate and an acetyl-holo citrate lyase acyl-ccarrier protein. The holo citrate lyase acyl-carrier protein can also interact with an S-acetyl phosphopantethiene resulting in the release of a 4-phosphopantethiene and an acetyl-holo citrate lyase acyl-carrier protein.

Proteins
Probable 2-(5''-triphosphoribosyl)-3'-dephosphocoenzyme-A synthase; Apo-citrate lyase phosphoribosyl-dephospho-CoA transferase

Genes in the diagram
citG, citX, PROVRUST_05286

Compounds and other labels in the diagram
2'-(5-Triphosphoribosyl)-3'-dephospho-CoA; 4'-phosphopantetheine; [a holo citrate lyase acyl-carrier protein];  [an apo citrate-lyase acyl-carrier protein]; Acetic acid; Adenine; Adenosine monophosphate; Adenosine triphosphate; an acetyl-[holo citrate lyase acyl-carrier protein]; Dephospho-CoA; Hydrogen Ion; Pyrophosphate; S-acetyl phosphopantetheine; Water

Reactions among these elements
1. 2'-(5-Triphosphoribosyl)-3'-dephospho-CoA +  [an apo citrate-lyase acyl-carrier protein] => Pyrophosphate + Hydrogen Ion + [a holo citrate lyase acyl-carrier protein]; enzyme: apo-citrate lyase phosphoribosyl-dephospho-CoA transferase